Peptidyl-diphthamide biosynthesis in Oryza sativa Indica Group

Class: Protein modification. Proteins placed by automatic annotation (unreviewed entries).

Member: diphthine methyl ester synthase (EC 2.1.1.314). Genes: OsI_11605 (B8APT0)
  2-[(3S)-amino-3-carboxypropyl]-L-histidyl-[translation elongation factor 2] + 4 S-adenosyl-L-methionine = diphthine methyl ester-[translation elongation factor 2] + 4 S-adenosyl-L-homocysteine + 3 H(+) [RHEA:42652]
